Organism: Ceratophyllum demersum
Source: MapMan bin assignment (PLAZA 5.0)

Genes assigned to this bin (2):
- CDE10G1296
- CDE10G0142

MapMan bin: Protein biosynthesis > ribosome biogenesis > large ribosomal subunit (LSU) > LSU processome > 60S ribosomal subunit cytoplasmic maturation > ribosome assembly factor (eIF6)
Identifier: 17.1.2.2.3.8
Parent bin: Protein biosynthesis > ribosome biogenesis > large ribosomal subunit (LSU) > LSU processome > 60S ribosomal subunit cytoplasmic maturation
